Pentose and glucuronate interconversions - Burkholderia mayonis
KEGG pathway buu00040
Organism: Burkholderia mayonis (Prokaryotes > Bacteria > Betaproteobacteria > Burkholderia)
Derived from the reference map by orthology, which does not show that the pathway is active here.
Class: Metabolism > Carbohydrate metabolism

[Reactions]
  UDP-glucose <=> UDP-glucuronate. UDP-glucose + H2O + 2 NAD+ <=> UDP-glucuronate + 2 NADH + 2 H+ (R00286, EC 1.1.1.22). Catalysed by UDPglucose 6-dehydrogenase: WS70_12605, WS70_26580.
  Xylitol <=> D-Xylulose. Xylitol + NAD+ <=> D-Xylulose + NADH + H+ (R01896, EC 1.1.1.9). Catalysed by D-xylulose reductase: WS70_23815.
  D-Xylulose <=> D-Xylulose 5-phosphate. ATP + D-Xylulose <=> ADP + D-Xylulose 5-phosphate (R01639, EC 2.7.1.17). Catalysed by xylulokinase: WS70_04095, WS70_04185, WS70_23830, WS70_27580.
  D-Glucose 1-phosphate => UDP-glucose. UTP + D-Glucose 1-phosphate <=> Diphosphate + UDP-glucose (R00289, EC 2.7.7.9). Catalysed by UTP--glucose-1-phosphate uridylyltransferase: WS70_03850, WS70_10115, WS70_25565.
  D-Fructuronate <=> D-Mannonate. D-Mannonate + NAD+ <=> D-Fructuronate + NADH + H+ (R02454, EC 1.1.1.57). Catalysed by fructuronate reductase: WS70_24970.
  D-Mannonate <=> 2-Dehydro-3-deoxy-D-gluconate. D-Mannonate <=> 2-Dehydro-3-deoxy-D-gluconate + H2O (R05606, EC 4.2.1.8). Catalysed by mannonate dehydratase: WS70_24980.
  L-Gulonate <=> D-Fructuronate. L-Gulonate + NAD+ <=> D-Fructuronate + NADH + H+ (R10848, EC 1.1.1.380). Catalysed by L-gulonate 5-dehydrogenase: WS70_24985.
  D-Xylose => D-Xylonolactone. D-Xylose + NAD+ <=> D-Xylonolactone + NADH + H+ (R01429, EC 1.1.1.175). Catalysed by D-xylose 1-dehydrogenase: WS70_02950.
  2,5-Dioxopentanoate => 2-Oxoglutarate. 2,5-Dioxopentanoate + NADP+ + H2O <=> 2-Oxoglutarate + NADPH + H+ (R00264, EC 1.2.1.26). Catalysed by 2,5-dioxopentanoate dehydrogenase: WS70_17855, WS70_19120.
  4-Deoxy-L-threo-hex-4-enopyranuronate <=> 5-Dehydro-4-deoxy-D-glucuronate (R13196, EC 4.2.99.25). Catalysed by unsaturated pyranuronate lyase: WS70_26425.
  D-Ribulose 5-phosphate <=> D-Xylulose 5-phosphate (R01529, EC 5.1.3.1). Catalysed by ribulose-phosphate 3-epimerase: WS70_02460.
  D-Ribulose <=> D-Ribulose 5-phosphate. ATP + D-Ribulose <=> ADP + D-Ribulose 5-phosphate (R01526, EC 2.7.1.16). Catalysed by ribulokinase: WS70_08115.
  L-Ribulose <=> L-Ribulose 5-phosphate. ATP + L-Ribulose <=> ADP + L-Ribulose 5-phosphate (R02439, EC 2.7.1.16). Catalysed by ribulokinase: WS70_08115.
  D-Arabitol <=> D-Xylulose. D-Arabitol + NAD+ <=> D-Xylulose + NADH + H+ (R05604, EC 1.1.1.11). Catalysed by D-arabinitol 4-dehydrogenase: WS70_04190.
